Organism: Oryza punctata
Source: PlantRegMap
Method: promoter scan with the factor's binding motif, no further support

Genes with the motif in their promoter (315):
EPlOPUG00000000924, EPlOPUG00000000583, OPUNC03G18390, OPUNC06G25320, OPUNC06G18570, OPUNC10G15210, OPUNC05G02260, OPUNC09G01460, OPUNC08G18610, OPUNC01G27530, OPUNC02G06080, OPUNC04G03170, EPlOPUG00000002879, OPUNC12G18540, OPUNC02G32180, OPUNC01G09680, OPUNC01G36570, OPUNC02G12130, OPUNC02G14480, EPlOPUG00000004521, OPUNC01G04100, OPUNC02G17480, OPUNC02G22690, OPUNC12G06840, OPUNC09G15950,
OPUNC11G17180, OPUNC01G24160, OPUNC01G00920, OPUNC07G25600, OPUNC09G07410, OPUNC02G30700, OPUNC03G03990, OPUNC12G05510, OPUNC04G08870, OPUNC01G17510, OPUNC07G12260, OPUNC03G01590, OPUNC08G02130, OPUNC01G30600, OPUNC09G08970, OPUNC06G04090, OPUNC10G05050, OPUNC07G09000, OPUNC05G24320, OPUNC12G03270, OPUNC10G03090, OPUNC05G12230, OPUNC03G01440, OPUNC05G21530, OPUNC03G27850,
EPlOPUG00000005155, OPUNC12G17470, OPUNC12G01840, OPUNC01G00970, OPUNC06G04340, OPUNC03G08450, OPUNC04G25210, OPUNC11G00270, OPUNC07G17900, EPlOPUG00000004981, OPUNC01G03770, OPUNC11G11070, OPUNC03G26680, OPUNC10G05990, OPUNC09G02540, EPlOPUG00000003194, OPUNC05G13920, OPUNC03G35840, OPUNC06G22180, OPUNC06G02960, EPlOPUG00000001866, OPUNC03G18640, OPUNC06G02880, OPUNC12G09840, OPUNC04G01540,
OPUNC04G03710, OPUNC12G07760, OPUNC11G17860, OPUNC01G16940, OPUNC10G14970, EPlOPUG00000000950, EPlOPUG00000004844, OPUNC12G00280, frk1, OPUNC02G15250, OPUNC11G13850, EPlOPUG00000002888, OPUNC08G15200, OPUNC09G01280, OPUNC11G17250, OPUNC05G08390, OPUNC04G25830, OPUNC02G28880, EPlOPUG00000003511, OPUNC09G07420, EPlOPUG00000001088, OPUNC01G40940, OPUNC01G24100, OPUNC03G26450, OPUNC07G07500,
OPUNC10G01660, OPUNC06G03310, OPUNC06G02810, OPUNC01G34960, OPUNC12G18480, OPUNC12G06130, OPUNC12G08210, OPUNC01G05290, OPUNC05G24490, OPUNC03G31070, OPUNC03G06770, OPUNC03G36000, OPUNC05G13550, OPUNC07G21970, OPUNC02G00850, OPUNC02G13650, OPUNC06G22940, OPUNC07G10240, OPUNC06G05290, OPUNC09G15910, OPUNC10G06120, OPUNC07G06880, OPUNC02G32170, OPUNC03G08660, OPUNC03G26220,
EPlOPUG00000002906, OPUNC05G04430, OPUNC05G07110, OPUNC12G01490, OPUNC01G23610, OPUNC11G17880, OPUNC01G18500, EPlOPUG00000000927, OPUNC04G04010, EPlOPUG00000004079, OPUNC08G11310, OPUNC03G07020, OPUNC01G26540, OPUNC06G22950, OPUNC05G10470, OPUNC05G24640, OPUNC07G00970, OPUNC07G04710, OPUNC07G10250, OPUNC06G25520, OPUNC06G00100, OPUNC10G06210, EPlOPUG00000000817, OPUNC09G16790, OPUNC03G38970,
OPUNC05G23640, EPlOPUG00000003251, OPUNC11G10540, OPUNC05G24480, OPUNC07G08030, OPUNC03G27280, OPUNC10G17950, OPUNC12G17140, OPUNC09G07390, OPUNC09G14880, OPUNC07G19490, OPUNC11G05990, OPUNC02G14420, OPUNC01G16930, OPUNC09G01490, OPUNC02G24260, OPUNC02G30890, OPUNC04G27130, OPUNC06G24630, OPUNC08G17940, OPUNC12G14070, EPlOPUG00000002923, OPUNC05G05050, OPUNC01G09710, OPUNC06G03090,
OPUNC07G16490, OPUNC04G08670, OPUNC02G22930, OPUNC07G01450, OPUNC02G07250, OPUNC08G06850, OPUNC09G05130, OPUNC10G05140, OPUNC07G02590, OPUNC10G02250, OPUNC09G04620, OPUNC04G06560, OPUNC11G00020, OPUNC02G29380, OPUNC09G02870, OPUNC06G09980, OPUNC12G14370, OPUNC03G37290, OPUNC02G00040, OPUNC12G09070, EPlOPUG00000004631, RBCS, EPlOPUG00000000157, OPUNC01G03410, OPUNC05G05000,
OPUNC06G24560, OPUNC02G14610, EPlOPUG00000004843, OPUNC04G17880, OPUNC03G31080, EPlOPUG00000000833, EPlOPUG00000000596, OPUNC02G06720, OPUNC12G17820, OPUNC03G02390, OPUNC04G24540, OPUNC01G13870, OPUNC01G01610, OPUNC03G05050, OPUNC06G09360, OPUNC01G18790, OPUNC10G07400, OPUNC07G02630, OPUNC12G05830, OPUNC05G18490, OPUNC05G22470, OPUNC09G18610, EPlOPUG00000000597, OPUNC01G08850, OPUNC12G13780,
EPlOPUG00000000286, OPUNC09G04240, OPUNC06G13030, OPUNC03G34580, OPUNC12G09580, OPUNC07G01120, OPUNC12G08380, OPUNC11G07500, EPlOPUG00000002582, OPUNC05G00730, EPlOPUG00000001837, OPUNC07G11550, OPUNC03G36900, OPUNC08G12200, OPUNC04G13650, OPUNC03G34380, OPUNC02G17350, OPUNC11G08020, OPUNC03G15370, EPlOPUG00000001302, OPUNC03G20080, OPUNC03G14970, EPlOPUG00000003348, OPUNC06G15360, OPUNC02G24380,
OPUNC03G09850, OPUNC07G17080, OPUNC01G43650, OPUNC07G22550, OPUNC01G13850, OPUNC10G00170, OPUNC04G09990, OPUNC12G17630, OPUNC05G08580, OPUNC01G17830, OPUNC10G03600, OPUNC02G02710, OPUNC08G09370, OPUNC06G02910, OPUNC02G21260, EPlOPUG00000003678, OPUNC01G02340, OPUNC03G31500, OPUNC05G18780, OPUNC02G14350, OPUNC01G08220, OPUNC03G32260, OPUNC06G01160, OPUNC12G05890, OPUNC04G03190,
OPUNC01G09000, OPUNC10G10680, OPUNC04G03560, OPUNC09G15760, OPUNC11G04980, OPUNC02G01630, OPUNC11G13740, OPUNC01G12690, OPUNC12G05700, OPUNC02G14440, OPUNC07G18390, OPUNC01G38710, OPUNC07G02570, OPUNC03G36150, EPlOPUG00000002423, OPUNC05G21560, OPUNC08G09090, OPUNC01G14840, OPUNC11G09130, OPUNC09G09010, OPUNC12G10310, OPUNC05G17550, OPUNC05G20600, OPUNC03G16910, OPUNC08G06950,
OPUNC02G24400, OPUNC08G07220, OPUNC03G33660, OPUNC01G29120, OPUNC12G12720, OPUNC02G32540, OPUNC03G34160, OPUNC06G18630, OPUNC07G05050, OPUNC04G20260, OPUNC01G23620, OPUNC07G19840, EPlOPUG00000004789, OPUNC01G23430, OPUNC12G09990

Regulon: OPUNC03G24220 targets
